# Glyoxylate and dicarboxylate metabolism - Balearica regulorum gibbericeps (East African grey crowned-crane)
KEGG pathway breg00630
Organism: Balearica regulorum gibbericeps (East African grey crowned-crane) (Eukaryotes > Animals > Birds > other Neoaves)
Projected from a reference pathway through KEGG orthologs, so not all of it need apply to this organism.
Only part of this genome's gene assignments is listed here.
Class: Metabolism > Carbohydrate metabolism

## Propanoyl-CoA metabolism, propanoyl-CoA => succinyl-CoA (module M00741, partly present)
Step 1: Propanoyl-CoA => (S)-Methylmalonyl-CoA. ATP + Propanoyl-CoA + HCO3- <=> ADP + Orthophosphate + (S)-Methylmalonyl-CoA (R01859, EC 6.4.1.3). Catalysed by propionyl-CoA carboxylase beta subunit: PCCB (104638808).
Step 2: (S)-Methylmalonyl-CoA => (R)-Methylmalonyl-CoA. (R)-Methylmalonyl-CoA <=> (S)-Methylmalonyl-CoA (R02765, EC 5.1.99.1). Catalysed by methylmalonyl-CoA/ethylmalonyl-CoA epimerase: MCEE (104631520).
Step 3: (R)-Methylmalonyl-CoA <=> Succinyl-CoA (R00833, EC 5.4.99.2). Catalysed by methylmalonyl-CoA mutase: MMUT (104642767).

## Further reactions
Acetyl-CoA => Acetoacetyl-CoA. 2 Acetyl-CoA <=> CoA + Acetoacetyl-CoA (R00238, EC 2.3.1.9). Catalysed by acetyl-CoA C-acetyltransferase: ACAT2 (104629977), ACAT1 (104630364).
(2S)-Ethylmalonyl-CoA <=> (2R)-Ethylmalonyl-CoA (R09979, EC 5.1.99.1). Catalysed by methylmalonyl-CoA/ethylmalonyl-CoA epimerase: MCEE.
Glycolate + Oxygen <=> Glyoxylate + Hydrogen peroxide (R00475, EC 1.1.3.15). Catalysed by (S)-2-hydroxy-acid oxidase: HAO1 (104635214), HAO2 (104641479).
Hydrogen peroxide => Oxygen. 2 Hydrogen peroxide <=> Oxygen + 2 H2O (R00009, EC 1.11.1.6). Catalysed by catalase: CAT (104634229).
Glycine => L-Serine. 5,10-Methylenetetrahydrofolate + Glycine + H2O <=> Tetrahydrofolate + L-Serine (R00945, EC 2.1.2.1). Catalysed by glycine hydroxymethyltransferase: SHMT2 (104639775), SHMT1 (104641211).
Hydroxypyruvate => D-Glycerate. D-Glycerate + NAD+ <=> Hydroxypyruvate + NADH + H+ (R01388, EC 1.1.1.81). Catalysed by glyoxylate/hydroxypyruvate reductase: GRHPR (104635822).
Hydroxypyruvate => D-Glycerate. D-Glycerate + NADP+ <=> Hydroxypyruvate + NADPH + H+ (R01392, EC 1.1.1.79, 1.1.1.81). Catalysed by glyoxylate/hydroxypyruvate reductase: GRHPR.
Glycine => Ammonia. Glycine + Tetrahydrofolate + NAD+ <=> 5,10-Methylenetetrahydrofolate + Ammonia + CO2 + NADH + H+ (R01221, EC 1.4.1.27). Catalysed by glycine cleavage system P protein (glycine dehydrogenase): GLDC (104639522); dihydrolipoyl dehydrogenase: DLD (104638967); glycine cleavage system H protein: GCSH (104634510).
Citrate <=> cis-Aconitate. Citrate <=> cis-Aconitate + H2O (R01325, EC 4.2.1.3). Catalysed by aconitate hydratase: ACO2 (104629683), ACO1 (104640454).
cis-Aconitate <=> Isocitrate. Isocitrate <=> cis-Aconitate + H2O (R01900, EC 4.2.1.3). Catalysed by aconitate hydratase: ACO2, ACO1.
(S)-Malate <=> Oxaloacetate. (S)-Malate + NAD+ <=> Oxaloacetate + NADH + H+ (R00342, EC 1.1.1.37). Catalysed by malate dehydrogenase: MDH1 (104630254); malate dehydrogenase: MDH2 (104635666).
Glycolate <=> Glyoxylate. Glycolate + NADP+ <=> Glyoxylate + NADPH + H+ (R00465, EC 1.1.1.79). Catalysed by glyoxylate/hydroxypyruvate reductase: GRHPR.
L-Glutamate => L-Glutamine. ATP + L-Glutamate + Ammonia <=> ADP + Orthophosphate + L-Glutamine (R00253, EC 6.3.1.2). Catalysed by glutamine synthetase: 104631947, GLUL (104643553).
Hydroxypyruvate <=> 2-Hydroxy-3-oxopropanoate (R01394, EC 5.3.1.22). Catalysed by hydroxypyruvate isomerase: HYI (104638652).
D-Glycerate => 2-Phospho-D-glycerate. D-Glycerate + ATP <=> 2-Phospho-D-glycerate + ADP (R08572, EC 2.7.1.165). Catalysed by glycerate 2-kinase: GLYCTK (104638378).
Acetate => Acetyl-CoA. ATP + Acetate + CoA <=> AMP + Diphosphate + Acetyl-CoA (R00235, EC 6.2.1.1). Catalysed by acetyl-CoA synthetase: 104633728, ACSS2 (104640295), ACSS1 (104642789).
4-Hydroxy-2-oxoglutarate <=> Pyruvate + Glyoxylate (R00470, EC 4.1.3.16). Catalysed by 4-hydroxy-2-oxoglutarate aldolase: HOGA1 (104633603).
